Pathway: Carbon fixation in photosynthetic organisms - Bacillus amyloliquefaciens XH7
KEGG pathway bxh00710
Organism: Bacillus amyloliquefaciens XH7 (Prokaryotes > Bacteria > Bacilli > Bacillus)
The steps and any description are KEGG's general ones. This genome's genes are matched to them by orthology.
Class: Metabolism > Energy metabolism

Reductive pentose phosphate cycle (Calvin cycle) (module M00165, partly present):
1) CO2 + D-Ribulose 1,5-bisphosphate => 3-Phospho-D-glycerate. Reaction R00024. No gene is listed for this step.
2) 3-Phospho-D-glycerate => 3-Phospho-D-glyceroyl phosphate. ATP + 3-Phospho-D-glycerate <=> ADP + 3-Phospho-D-glyceroyl phosphate (R01512, EC 2.7.2.3). Catalysed by phosphoglycerate kinase: pgk (BAXH7_03530).
3) 3-Phospho-D-glyceroyl phosphate => D-Glyceraldehyde 3-phosphate. D-Glyceraldehyde 3-phosphate + Orthophosphate + NAD+ <=> 3-Phospho-D-glyceroyl phosphate + NADH + H+ (R01061, EC 1.2.1.12, 1.2.1.59). Catalysed by glyceraldehyde 3-phosphate dehydrogenase (phosphorylating): gapA (BAXH7_03531); glyceraldehyde-3-phosphate dehydrogenase (NAD(P)+) (phosphorylating): gapB (BAXH7_02918). Alternatively: D-Glyceraldehyde 3-phosphate + Orthophosphate + NADP+ <=> 3-Phospho-D-glyceroyl phosphate + NADPH + H+ (R01063, EC 1.2.1.59). Catalysed by glyceraldehyde-3-phosphate dehydrogenase (NAD(P)+) (phosphorylating): gapB.
4) D-Glyceraldehyde 3-phosphate <=> Glycerone phosphate (R01015, EC 5.3.1.1). Catalysed by triosephosphate isomerase (TIM): tpiA (BAXH7_03529).
5) D-Glyceraldehyde 3-phosphate + Glycerone phosphate => D-Fructose 1,6-bisphosphate. D-Fructose 1,6-bisphosphate <=> Glycerone phosphate + D-Glyceraldehyde 3-phosphate (R01068, EC 4.1.2.13). Catalysed by fructose-bisphosphate aldolase, class II: fbaA (BAXH7_03850).
6) D-Fructose 1,6-bisphosphate => D-Fructose 6-phosphate. D-Fructose 1,6-bisphosphate + H2O <=> D-Fructose 6-phosphate + Orthophosphate (R00762, EC 3.1.3.11). Catalysed by fructose-1,6-bisphosphatase II: glpX (BAXH7_03847); fructose-1,6-bisphosphatase III: fbp (BAXH7_04136).
7) D-Fructose 6-phosphate + D-Glyceraldehyde 3-phosphate <=> D-Erythrose 4-phosphate + D-Xylulose 5-phosphate (R01067, EC 2.2.1.1). Catalysed by transketolase: tkt (BAXH7_01661).
8) D-Erythrose 4-phosphate + Glycerone phosphate => Sedoheptulose 1,7-bisphosphate. Sedoheptulose 1,7-bisphosphate <=> Glycerone phosphate + D-Erythrose 4-phosphate (R01829, EC 4.1.2.13). Catalysed by fructose-bisphosphate aldolase, class II: fbaA.
9) From the product of step 7: D-Erythrose 4-phosphate + D-Fructose 6-phosphate => Sedoheptulose 7-phosphate + D-Glyceraldehyde 3-phosphate. Sedoheptulose 7-phosphate + D-Glyceraldehyde 3-phosphate <=> D-Erythrose 4-phosphate + D-Fructose 6-phosphate (R08575, EC 2.2.1.2). Catalysed by transaldolase: tal (BAXH7_03849).
10) From the product of step 8: Sedoheptulose 1,7-bisphosphate => Sedoheptulose 7-phosphate. Reaction R01845. No gene is listed for this step.
11) Sedoheptulose 7-phosphate + D-Glyceraldehyde 3-phosphate <=> D-Ribose 5-phosphate + D-Xylulose 5-phosphate (R01641, EC 2.2.1.1). Catalysed by transketolase: tkt.
12) D-Ribose 5-phosphate <=> D-Ribulose 5-phosphate (R01056, EC 5.3.1.6). Catalysed by ribose 5-phosphate isomerase B: ywlF (BAXH7_03828).
13) From the product of step 11: D-Xylulose 5-phosphate => D-Ribulose 5-phosphate. D-Ribulose 5-phosphate <=> D-Xylulose 5-phosphate (R01529, EC 5.1.3.1). Catalysed by ribulose-phosphate 3-epimerase: rpe (BAXH7_01882).
14) D-Ribulose 5-phosphate => D-Ribulose 1,5-bisphosphate. Reaction R01523. No gene is listed for this step.

Further reactions:
- Oxaloacetate => (S)-Malate. (S)-Malate + NAD+ <=> Oxaloacetate + NADH + H+ (R00342, EC 1.1.1.37). Catalysed by malate dehydrogenase: mdh (BAXH7_02928).
- Oxaloacetate => Phosphoenolpyruvate. ATP + Oxaloacetate <=> ADP + Phosphoenolpyruvate + CO2 (R00341, EC 4.1.1.49). Catalysed by phosphoenolpyruvate carboxykinase (ATP): pckA (BAXH7_03068).
